Ectoine biosynthesis in Enterovibrio coralii

Class: Amine and polyamine biosynthesis. Proteins placed by automatic annotation (unreviewed entries).

Sub-pathway: L-ectoine from L-aspartate 4-semialdehyde
Step 1 of 3: diaminobutyrate--2-oxoglutarate transaminase (EC 2.6.1.76). Genes: ATN88_20160 (A0A135I8P2)
  L-2,4-diaminobutanoate + 2-oxoglutarate = L-aspartate 4-semialdehyde + L-glutamate [RHEA:11160]
Step 2 of 3: diaminobutyrate acetyltransferase (EC 2.3.1.178). Genes: ectA (ATN88_20165, A0A135I8Q0)
  L-2,4-diaminobutanoate + acetyl-CoA = (2S)-4-acetamido-2-aminobutanoate + CoA + H(+) [RHEA:16901]
Step 3 of 3: ectoine synthase (EC 4.2.1.108). Genes: ectC (ATN88_20155, A0A135I8N7)
  (2S)-4-acetamido-2-aminobutanoate = L-ectoine + H2O [RHEA:17281]
